489.7 (emmamglass/ProbioticsAndWomensHealth): Exchange and demand reactions
Organism: Neisseria polysaccharea
49 reactions.

Boundary reactions, extracellular, both ways: Mg; L-Tyrosine; Ca2+; Cl-; L-Valine; Oxaloacetate; L-Leucine; D-Fructose; BIOT; Guanosine; Fe2+; PAN; Mn2+; K+; Co2+; Thiamin; L-Methionine; L-Phenylalanine; Inosine; Riboflavin; Nicotinamide; Phosphate; L-Histidine; Deoxycytidine; Citrulline; L-Tryptophan; Tetrathionate; L-Proline; Na+; Citrate; L-Asparagine; Pyridoxol; Sulfite; methymenaquinol 7; H+; H2O; L-Alanine; L-Arginine; L-Aspartate; L-Cysteine; L-Glutamine; L-Glutamate; Glycine; L-Isoleucine; L-Lysine; L-Serine; L-Threonine; D-Glucose.

Boundary reactions, cytosol, leaves the system: Biomass.